Solute transport > carrier-mediated transport > ZIP family > metal cation transporter (ZTP)
Digitaria exilis, MapMan bin assignment (PLAZA 5.0)

Identifier: 24.2.11.4
Parent bin: Solute transport > carrier-mediated transport > ZIP family

Genes assigned to this bin (6):
Dexi1A01G0007830 Dexi1A01G0007890 Dexi1A01G0007920 Dexi1A01G0022770 Dexi1B01G0007630 Dexi1B01G0021630
